A KEGG organism pathway
Organism: Rahnella inusitata (Prokaryotes > Bacteria > Enterobacteria > Rahnella)
Genes are placed on KEGG's reference pathway by orthology. The organism may not use every step.

[Reaction sequence 1]
(1) Pyruvate + Thiamin diphosphate => 2-(alpha-Hydroxyethyl)thiamine diphosphate. Pyruvate + Thiamin diphosphate <=> 2-(alpha-Hydroxyethyl)thiamine diphosphate + CO2 (R00014, EC 1.2.4.1). Catalysed by pyruvate dehydrogenase E1 component: aceE (I2123_20075).
(2) 2-(alpha-Hydroxyethyl)thiamine diphosphate + Enzyme N6-(lipoyl)lysine <=> [Dihydrolipoyllysine-residue acetyltransferase] S-acetyldihydrolipoyllysine + Thiamin diphosphate (R03270, EC 1.2.4.1). Catalysed by pyruvate dehydrogenase E1 component: aceE.
(3) [Dihydrolipoyllysine-residue acetyltransferase] S-acetyldihydrolipoyllysine => Acetyl-CoA + Enzyme N6-(dihydrolipoyl)lysine. Acetyl-CoA + Enzyme N6-(dihydrolipoyl)lysine <=> CoA + [Dihydrolipoyllysine-residue acetyltransferase] S-acetyldihydrolipoyllysine (R02569, EC 2.3.1.12). Catalysed by pyruvate dehydrogenase E2 component (dihydrolipoyllysine-residue acetyltransferase): aceF (I2123_20070).
Alternative to steps 1-3: Pyruvate => Acetyl-CoA. Pyruvate + CoA + NAD+ <=> Acetyl-CoA + CO2 + NADH + H+ (R00209, EC 1.2.1.104). Catalysed by pyruvate dehydrogenase E1 component: aceE; dihydrolipoyl dehydrogenase: lpdA (I2123_20065); pyruvate dehydrogenase E2 component (dihydrolipoyllysine-residue acetyltransferase): aceF. Alternatively: 2 Reduced ferredoxin + Acetyl-CoA + CO2 + 2 H+ <=> 2 Oxidized ferredoxin + Pyruvate + CoA (R01196, EC 1.2.7.1). Catalysed by pyruvate-ferredoxin/flavodoxin oxidoreductase: nifJ (I2123_12405). Alternatively: Pyruvate + CoA + Oxidized flavodoxin <=> Acetyl-CoA + CO2 + Reduced flavodoxin (R10866, EC 1.2.8.1). Catalysed by pyruvate-ferredoxin/flavodoxin oxidoreductase: nifJ.
(4) Enzyme N6-(dihydrolipoyl)lysine <=> Enzyme N6-(lipoyl)lysine. Enzyme N6-(dihydrolipoyl)lysine + NAD+ <=> Enzyme N6-(lipoyl)lysine + NADH + H+ (R07618, EC 1.8.1.4). Catalysed by dihydrolipoyl dehydrogenase: lpdA.

[Reaction sequence 2]
(1) Octanoyl-[acp] => [Lipoyl-carrier protein E2]-N6-octanoyl-L-lysine. Octanoyl-[acp] + Lipoyl-carrier protein E2 <=> [Lipoyl-carrier protein E2]-N6-octanoyl-L-lysine + Acyl-carrier protein (R12427, EC 2.3.1.181). Catalysed by lipoyl(octanoyl) transferase: lipB (I2123_17755).
(2) [Lipoyl-carrier protein E2]-N6-octanoyl-L-lysine => Enzyme N6-(dihydrolipoyl)lysine. [Lipoyl-carrier protein E2]-N6-octanoyl-L-lysine + [Fe-S] cluster scaffold protein carrying a [4Fe-4S]2+ cluster + 2 S-Adenosyl-L-methionine + 2 Reduced [2Fe-2S] ferredoxin + 8 H+ <=> Enzyme N6-(dihydrolipoyl)lysine + [Fe-S] cluster scaffold protein + 2 Hydrogen sulfide + 4 Fe2+ + 2 L-Methionine + 2 5'-Deoxyadenosine + 2 Oxidized [2Fe-2S] ferredoxin (R12423, EC 2.8.1.8). Catalysed by lipoyl synthase: lipA (I2123_17765).
(3) From the substrate of step 1: Octanoyl-[acp] => [Glycine cleavage system H]-N6-octanoyl-L-lysine. Octanoyl-[acp] + Glycine cleavage system H <=> [Glycine cleavage system H]-N6-octanoyl-L-lysine + Acyl-carrier protein (R12428, EC 2.3.1.181). Catalysed by lipoyl(octanoyl) transferase: lipB.
(4) [Glycine cleavage system H]-N6-octanoyl-L-lysine => Dihydrolipoylprotein. [Glycine cleavage system H]-N6-octanoyl-L-lysine + [Fe-S] cluster scaffold protein carrying a [4Fe-4S]2+ cluster + 2 S-Adenosyl-L-methionine + 2 Reduced [2Fe-2S] ferredoxin + 8 H+ <=> Dihydrolipoylprotein + [Fe-S] cluster scaffold protein + 2 Hydrogen sulfide + 4 Fe2+ + 2 L-Methionine + 2 5'-Deoxyadenosine + 2 Oxidized [2Fe-2S] ferredoxin (R12424, EC 2.8.1.8). Catalysed by lipoyl synthase: lipA.

[Reaction sequence 3]
(1) Glycine + Lipoylprotein <=> [Protein]-S8-aminomethyldihydrolipoyllysine + CO2 (R03425, EC 1.4.4.2). Catalysed by glycine cleavage system P protein (glycine dehydrogenase): gcvP (I2123_19350).
(2) [Protein]-S8-aminomethyldihydrolipoyllysine + Tetrahydrofolate <=> Dihydrolipoylprotein + 5,10-Methylenetetrahydrofolate + Ammonia (R04125, EC 2.1.2.10). Catalysed by glycine cleavage system T protein (aminomethyltransferase): gcvT (I2123_19360).
(3) Dihydrolipoylprotein <=> Lipoylprotein. Dihydrolipoylprotein + NAD+ <=> Lipoylprotein + NADH + H+ (R03815, EC 1.8.1.4). Catalysed by dihydrolipoyl dehydrogenase: lpdA.
(4) From the substrate of step 2: Glycine + Tetrahydrofolate => Ammonia + 5,10-Methylenetetrahydrofolate. Glycine + Tetrahydrofolate + NAD+ <=> 5,10-Methylenetetrahydrofolate + Ammonia + CO2 + NADH + H+ (R01221, EC 1.4.1.27). Catalysed by glycine cleavage system P protein (glycine dehydrogenase): gcvP; dihydrolipoyl dehydrogenase: lpdA; glycine cleavage system T protein (aminomethyltransferase): gcvT; glycine cleavage system H protein: gcvH (I2123_19355).

[Further reactions]
2-Oxoglutarate + Thiamin diphosphate => 3-Carboxy-1-hydroxypropyl-ThPP. 2-Oxoglutarate + Thiamin diphosphate <=> 3-Carboxy-1-hydroxypropyl-ThPP + CO2 (R00621, EC 1.2.4.2). Catalysed by 2-oxoglutarate dehydrogenase E1 component: sucA (I2123_17410).
3-Carboxy-1-hydroxypropyl-ThPP + Enzyme N6-(lipoyl)lysine <=> [Dihydrolipoyllysine-residue succinyltransferase] S-succinyldihydrolipoyllysine + Thiamin diphosphate (R03316, EC 1.2.4.2). Catalysed by 2-oxoglutarate dehydrogenase E1 component: sucA.
[Dihydrolipoyllysine-residue succinyltransferase] S-glutaryldihydrolipoyllysine => Enzyme N6-(dihydrolipoyl)lysine + Glutaryl-CoA. Glutaryl-CoA + Enzyme N6-(dihydrolipoyl)lysine <=> CoA + [Dihydrolipoyllysine-residue succinyltransferase] S-glutaryldihydrolipoyllysine (R02571, EC 2.3.1.61). Catalysed by 2-oxoglutarate dehydrogenase E2 component (dihydrolipoamide succinyltransferase): odhB (I2123_17405).
[Dihydrolipoyllysine-residue succinyltransferase] S-succinyldihydrolipoyllysine => Succinyl-CoA + Enzyme N6-(dihydrolipoyl)lysine. Succinyl-CoA + Enzyme N6-(dihydrolipoyl)lysine <=> CoA + [Dihydrolipoyllysine-residue succinyltransferase] S-succinyldihydrolipoyllysine (R02570, EC 2.3.1.61). Catalysed by 2-oxoglutarate dehydrogenase E2 component (dihydrolipoamide succinyltransferase): odhB.
(R)-Lipoate => Lipoyl-AMP. ATP + (R)-Lipoate <=> Diphosphate + Lipoyl-AMP (R07770, EC 6.3.1.20). Catalysed by lipoate---protein ligase: I2123_10315.
Octanoic acid => [Lipoyl-carrier protein E2]-N6-octanoyl-L-lysine. ATP + Octanoic acid + Lipoyl-carrier protein E2 <=> [Lipoyl-carrier protein E2]-N6-octanoyl-L-lysine + AMP + Diphosphate (R12429, EC 6.3.1.20). Catalysed by lipoate---protein ligase: I2123_10315.
(R)-Lipoate => Lipoylprotein. ATP + (R)-Lipoate + Glycine cleavage system H <=> Lipoylprotein + AMP + Diphosphate (R12433, EC 6.3.1.20). Catalysed by lipoate---protein ligase: I2123_10315.
Dihydrolipoate => Dihydrolipoyl-AMP. ATP + Dihydrolipoate <=> Dihydrolipoyl-AMP + Diphosphate (R12434). Catalysed by lipoate---protein ligase: I2123_10315.
(R)-Lipoate => Enzyme N6-(lipoyl)lysine. ATP + (R)-Lipoate + Lipoyl-carrier protein E2 <=> Enzyme N6-(lipoyl)lysine + AMP + Diphosphate (R12449, EC 6.3.1.20). Catalysed by lipoate---protein ligase: I2123_10315.

The pathway described above: Lipoic acid metabolism - Rahnella inusitata
KEGG pathway riu00785
Class: Metabolism > Metabolism of cofactors and vitamins

[Modules complete in this genome]
Glycine cleavage system (M00621)
Pyruvate oxidation, pyruvate => acetyl-CoA (M00307)
Lipoic acid biosynthesis, plants and bacteria, octanoyl-ACP => dihydrolipoyl-E2/H (M00881)
